One subsystem of Gut microbiome atlas model msp_0291, a genome-scale metabolic model of unclassified Ruminococcaceae (metagenomic species pangenome msp_0291): 3 reactions.
The model file names no subsystems; reactions are grouped by the subsystem or pathway that their identifiers have in BiGG, VMH, KEGG or MetaCyc, so a group may be only a fragment of its pathway.

1. (S)-3-Hydroxy-3-methylglutaryl-CoA acetoacetate-lyase, EC 4.1.3.4
   HMG-CoA ⇌ Acetyl-CoA + Acetoacetate  (cytosol)

2. Succinyl-CoA:3-oxo-acid CoA-transferase, EC 2.8.3.5
   Succinyl-CoA + Acetoacetate ⇌ Succinate + Acetoacetyl-CoA  (cytosol)

3. (R)-3-Hydroxybutanoate:NAD+ oxidoreductase, EC 1.1.1.30
   NAD + (R)-3-Hydroxybutanoate ⇌ NADH + H+ + Acetoacetate  (cytosol)

Subsystem: Synthesis and degradation of ketone bodies